Pathway: Nitrotoluene degradation - Fuscovulum ytuae
KEGG pathway fyt00633
Organism: Fuscovulum ytuae (Prokaryotes > Bacteria > Alphaproteobacteria > Fuscovulum)
Derived from the reference map by orthology, which does not show that the pathway is active here.
Only part of this genome's gene assignments is listed here.
Class: Metabolism > Xenobiotics biodegradation and metabolism

## Reactions
  2,4-Diamino-6-nitrotoluene <=> 2,4-Diamino-6-hydroxylaminotoluene (R08034, EC 1.12.99.6). Catalysed by hydrogenase large subunit: QF092_19605; hydrogenase small subunit: QF092_19600; uptake hydrogenase small subunit: QF092_19580; uptake hydrogenase large subunit: QF092_19585.
